Organism: Circinella minor. Proteins placed by automatic annotation (unreviewed entries).

Member: 2-methoxy-6-polyprenyl-1,4-benzoquinol methylase (EC 2.1.1.201). Genes: COQ5 (INT45_000389, A0A8H7RTZ4)
  a 2-methoxy-6-(all-trans-polyprenyl)benzene-1,4-diol + S-adenosyl-L-methionine = a 5-methoxy-2-methyl-3-(all-trans-polyprenyl)benzene-1,4-diol + S-adenosyl-L-homocysteine + H(+) [RHEA:28286]
Member: 3-demethylubiquinol 3-O-methyltransferase (EC 2.1.1.64); polyprenyldihydroxybenzoate methyltransferase (EC 2.1.1.114). Genes: COQ3 (INT45_006275, A0A8H7VI76)
  a 3-demethylubiquinol + S-adenosyl-L-methionine = a ubiquinol + S-adenosyl-L-homocysteine + H(+) [RHEA:44380]
  a 3-demethylubiquinone + S-adenosyl-L-methionine = a ubiquinone + S-adenosyl-L-homocysteine [RHEA:81215]
  a 3,4-dihydroxy-5-(all-trans-polyprenyl)benzoate + S-adenosyl-L-methionine = a 4-hydroxy-3-methoxy-5-(all-trans-polyprenyl)benzoate + S-adenosyl-L-homocysteine + H(+) [RHEA:44452]
Member: 4-hydroxybenzoate polyprenyltransferase (EC 2.5.1.39). Genes: INT45_010161 (A0A8H7VPT6)
  an all-trans-polyprenyl diphosphate + 4-hydroxybenzoate = a 4-hydroxy-3-(all-trans-polyprenyl)benzoate + diphosphate [RHEA:44504]
Member: 3-demethoxyubiquinol 3-hydroxylase (EC 1.14.99.60). Genes: COQ7 (INT45_008786, A0A8H7S114)
  a 5-methoxy-2-methyl-3-(all-trans-polyprenyl)benzene-1,4-diol + AH2 + O2 = a 3-demethylubiquinol + A + H2O [RHEA:50908]
Member: 4-hydroxy-3-methoxy-5-polyprenylbenzoate decarboxylase (EC 4.1.1.130). Genes: COQ4 (INT45_007784, A0A8H7RZF2)
  a 4-hydroxy-3-methoxy-5-(all-trans-polyprenyl)benzoate + H(+) = a 2-methoxy-6-(all-trans-polyprenyl)phenol + CO2 [RHEA:81179]
Member: 4-hydroxy-3-polyprenylbenzoate 5-hydroxylase (EC 1.14.15.45); 2-methoxy-6-polyprenylphenol 4-hydroxylase (EC 1.14.15.46). Genes: COQ6 (INT45_002385, A0A8H7RV33)
  a 4-hydroxy-3-(all-trans-polyprenyl)benzoate + 2 reduced [2Fe-2S]-[ferredoxin] + O2 + 2 H(+) = a 3,4-dihydroxy-5-(all-trans-polyprenyl)benzoate + 2 oxidized [2Fe-2S]-[ferredoxin] + H2O [RHEA:81195]
  a 2-methoxy-6-(all-trans-polyprenyl)phenol + 2 reduced [2Fe-2S]-[ferredoxin] + O2 + 2 H(+) = a 2-methoxy-6-(all-trans-polyprenyl)benzene-1,4-diol + 2 oxidized [2Fe-2S]-[ferredoxin] + H2O [RHEA:81183]
Other members. Genes: INT45_003400 (A0A8H7S404)

Pathway: ubiquinone biosynthesis (cofactor biosynthesis) in Circinella minor.
